One subsystem of EMBL GEMs Melghirimyces thermohalophilus DSM 45514, a genome-scale metabolic model of Melghirimyces thermohalophilus DSM 45514: 3 reactions and 6 genes.
The model file names no subsystems; reactions are grouped by the subsystem or pathway that their identifiers have in BiGG, VMH, KEGG or MetaCyc, so a group may be only a fragment of its pathway.

- Dihydroxyacetone phosphate → Methylglyoxal + Phosphate in the cytosol. Methylglyoxal synthase (EC 4.2.3.3), encoded by WP_091569217.1 or WP_091570448.1 (can also be spontaneous).
- Reduced glutathione + Methylglyoxal → (R)-S-Lactoylglutathione in the cytosol. Lactoylglutathione lyase (EC 4.4.1.5), encoded by WP_091572580.1.
- H2O + (R)-S-Lactoylglutathione → Reduced glutathione + H+ + D-Lactate in the cytosol. Hydroxyacylglutathione hydrolase (EC 3.1.2.6), encoded by WP_091565782.1 or WP_091567311.1 or WP_091568119.1.

Subsystem: Methylglyoxal Metabolism